Isopentenyl diphosphate biosynthesis via mevalonate pathway in Trichoderma gamsii

Class: Isoprenoid biosynthesis. Proteins placed by automatic annotation (unreviewed entries).

Sub-pathway: isopentenyl diphosphate from (R)-mevalonate
Step 1 of 3: mevalonate kinase (EC 2.7.1.36). Genes: TGAM01_v204362 (A0A2P4ZRF8)
  (R)-mevalonate + ATP = (R)-5-phosphomevalonate + ADP + H(+) [RHEA:17065]
Step 2 of 3: phosphomevalonate kinase (EC 2.7.4.2). Genes: TGAM01_v201738 (A0A2P4ZYW4)
  (R)-5-phosphomevalonate + ATP = (R)-5-diphosphomevalonate + ADP [RHEA:16341]

Not placed at a step:
Member: adenine phosphoribosyltransferase (EC 2.4.2.7). Genes: TGAM01_v210924 (A0A2P4Z7F0)
  AMP + diphosphate = 5-phospho-alpha-D-ribose 1-diphosphate + adenine [RHEA:16609]
Other members. Genes: TGAM01_v210894 (A0A2P4Z7J2), TGAM01_v210516 (A0A2P4Z8N8), TGAM01_v205999 (A0A2P4ZKW0)
